Pathway: ATP-dependent chromatin remodeling - Frankliniella occidentalis (western flower thrips)
KEGG pathway foc03082
Organism: Frankliniella occidentalis (western flower thrips) (Eukaryotes > Animals > Insects > other Insecta)
Projected from a reference pathway through KEGG orthologs, so not all of it need apply to this organism.
Class: Genetic Information Processing > Chromosome

Genes
Chrac-14 (113210778): DNA polymerase epsilon subunit 3 [K02326; EC 2.7.7.7]
pont (113206070): RuvB-like protein 1 [K04499; EC 5.6.2.4]
Uch-L5 (113210150): ubiquitin carboxyl-terminal hydrolase isozyme L5 isoform X1 [K05610; EC 3.4.19.12]
113207927: actin, clone 403 [K05692]
113208730: actin-5C [K05692]
HDAC1 (113203698): histone deacetylase 1/2 [K06067; EC 3.5.1.98]
Nipped-A (113202538): transformation/transcription domain-associated protein [K08874]
113208528: transcription factor YY [K09201]
Caf1-55 (113206902): histone-binding protein RBBP4 [K10752]
113212485: histone H2A [K11251]
His2Av (113216657): histone H2A.V [K11251]
127751746: histone H2A [K11251]
113211433: inhibitor of growth protein 3 [K11319]
Brd8 (113202451): bromodomain-containing protein 8 [K11321]
E(Pc) (113208466): enhancer of polycomb-like protein [K11322]
DMAP1 (113205052): DNA methyltransferase 1-associated protein 1 [K11324]
rept (113211624): RuvB-like protein 2 [K11338; EC 5.6.2.3]
MRG15 (113208951): mortality factor 4-like protein 1 [K11339]
Gas41 (113210044): YEATS domain-containing protein 4 [K11341]
MrgBP (113208361): MRG-binding protein [K11343]
Eaf6 (113218011): chromatin modification-related protein EAF6 [K11344]
MBD-like (113214166): methyl-CpG-binding domain protein 2 [K11590]
Mi-2 (113207135): chromodomain-helicase-DNA-binding protein 4 [K11643; EC 5.6.2.-]
113204188: ATP-dependent helicase brm [K11647; EC 5.6.2.-]
Snr1 (113206856): SWI/SNF-related matrix-associated actin-dependent regulator of chromatin subfamily B member 1 [K11648]
mor (113204362): SWI/SNF-related matrix-associated actin-dependent regulator of chromatin subfamily C [K11649]
Bap60 (113205363): SWI/SNF-related matrix-associated actin-dependent regulator of chromatin subfamily D [K11650]
Bap111 (113203794): SWI/SNF-related matrix-associated actin-dependent regulator of chromatin subfamily E member 1 [K11651]
Bap55 (113213257): actin-like protein 6B [K11652]
113207386: AT-rich interactive domain-containing protein 1 [K11653]
Iswi (113203042): SWI/SNF-related matrix-associated actin-dependent regulator of chromatin subfamily A member 5 [K11654; EC 5.6.2.-]
Acf (113203035): bromodomain adjacent to zinc finger domain protein 1A [K11655]
113208803: chromatin accessibility complex protein 1 [K11656]
113212106: remodeling and spacing factor 1 [K11657]
MTA1-like (113207176): metastasis-associated protein MTA [K11660]
dom (113215976): helicase SRCAP/SWR1 [K11661; EC 5.6.2.-]
Arp6 (113217973): actin-related protein 6 [K11662]
113217563: zinc finger HIT domain-containing protein 1 [K11663]
YL-1 (113209041): vacuolar protein sorting-associated protein 72 [K11664]
Ino80 (113205623): chromatin-remodeling ATPase INO80 [K11665; EC 5.6.2.-]
113209644: INO80 complex subunit B [K11666]
113209217: INO80 complex subunit C [K11667]
l(3)L1231 (113214040): INO80 complex subunit D [K11668]
113214332: INO80 complex subunit E [K11669]
113208929: TCF3 fusion partner [K11670]
113217472: polyhomeotic-proximal chromatin protein [K11671]
Arp5 (113205776): actin-related protein 5 [K11672]
Arp8 (113202558): actin-related protein 8 [K11673]
Rcd5 (113214185): microspherule protein 1 [K11674]
Brd7-9 (113212220): bromodomain-containing protein 7 [K11723]
Nurf-38 (113203045): nucleosome-remodeling factor 38 kDa subunit [K11726; EC 3.6.1.1]
113204633: nucleosome-remodeling factor subunit BPTF [K11728]
polybromo (113209295): protein polybromo-1 [K11757]
Bap170 (113203784): AT-rich interactive domain-containing protein 2 [K11765]
d4 (113203741): zinc finger protein ubi-d4 [K13196]
simj (113213429): transcriptional repressor p66 [K23194]
113208640: chromatin complexes subunit BAP18 [K23406]
BCL7-like (113205946): B-cell CLL/lymphoma 7 protein [K25605]
dikar (113202906): cat eye syndrome critical region protein 2 [K25830]
113203342: bromodomain adjacent to zinc finger domain protein 2B [K26167]
CDK2AP1 (127748660): cyclin-dependent kinase 2-associated protein 1 [K26454]
